Organism: Peribacillus butanolivorans PHB-7a, genome GCF_003410415.1 (Bacilli); 9 of 10 orthologous groups of one pathway present.

- PyrB, Asparta (COG0540; Hte carbamoyltransferase, catalytic subunit): DTO10_RS20200 (WP_116821765.1, 311 aa)
- AllB, Dihydroorotase (COG0044; EC 3.5.2.3): DTO10_RS12810 (WP_116822281.1, 472 aa), DTO10_RS17760 (WP_116821639.1, 391 aa), DTO10_RS20205 (WP_098175395.1, 428 aa)
- PyrD, Dihydroorotate dehydrogenase (COG0167; EC 1.3.5.2): DTO10_RS12805 (WP_098176677.1, 428 aa), DTO10_RS20225 (WP_053345265.1, 313 aa)
- PyrE, Orotate phosphoribosyltransferase (COG0461; EC 2.4.2.10): DTO10_RS20235 (WP_116821766.1, 211 aa)
- PyrF, Orotidine-5'-phosphate decarboxylase (COG0284; EC 4.1.1.23): DTO10_RS20230 (WP_053345266.1, 238 aa)
- Adk, Adenylate kinase (COG0563; EC 2.7.4.3): DTO10_RS12465 (WP_053349051.1, 217 aa)
- PyrH, Uridylate kinase (COG0528; EC 2.7.4.22): DTO10_RS20750 (WP_053345351.1, 240 aa)
- Ndk, Nucleoside diphosphate kinase (COG0105; EC 2.7.4.6): DTO10_RS02305 (WP_034308008.1, 148 aa)
- PyrG, CTP synthase (UTP-ammonia lyase) (COG0504; EC 6.3.4.2): DTO10_RS10885 (WP_116821204.1, 535 aa)
Not found in this genome: PyrC (COG0418)

Pathway or system: Pyrimidine biosynthesis.
